Target: Sema4c
Organism: Mus musculus (translated from human by orthology)
Identifier: Q64151
Protein name: Semaphorin-4C

Regulation collected from pathway and interaction resources:
- Plxnb2 (Plexin-B2) acts on Sema4c [CellPhoneDB, Ramilowski2015; PMID 28467912]
- Binding partners, no direction known: Dlg4 [HINT, HPRD, Lit-BM-17; PMID 11134026, 15978582]; Krt31 [HuRI, IntAct; PMID 25416956, 32296183]; Krt33a [HuRI, IntAct; PMID 25416956, 32296183]; Krt33b [HuRI, IntAct; PMID 25416956, 32296183]; Krt34 [HuRI, IntAct; PMID 25416956, 32296183]; Pnma1 [HuRI, IntAct; PMID 25416956, 32296183]